L-cysteine biosynthesis in Angiostrongylus costaricensis

Class: Amino-acid biosynthesis. Proteins placed by automatic annotation (unreviewed entries).

Other members. Genes: ACOC_LOCUS12149 (A0A0R3PZW0)
